Cellular respiration > oxidative phosphorylation > NADH dehydrogenase complex > non-core modules > beta subcomplex > component NDUFB10
Panicum hallii, MapMan bin assignment (PLAZA 5.0)

Identifier: 2.4.1.4.2.8
Parent bin: Cellular respiration > oxidative phosphorylation > NADH dehydrogenase complex > non-core modules > beta subcomplex

Genes assigned to this bin (1):
- Pahal.9G371100
